Flp/Tad pili in Lysinibacillus sphaericus DSM 28

Genome GCF_002982115.1 (Bacilli); 1 of 12 orthologous groups present.

- TadD, Flp/Tad pilus assembly pilotin TadD, contains TPR repeats (COG5010): LS41612_RS00525 (WP_024364326.1, 290 aa), LS41612_RS19790 (WP_029747208.1, 631 aa)
Not found in this genome: CpaA (COG4960), CpaB (COG3745), CpaC (COG4964), CpaE (COG4963), CpaF (COG4962), Flp (COG3847), RcpB (COG6008), TadB (COG4965), TadC (COG2064), TadE (COG4961), TadF (COG6007)
